Regulation of leaf development

Organism: Nicotiana attenuata
Source: Plant Reactome R-NAT-9627657; GO: leaf development (GO:0048366)

Inferred computationally, by protein orthology, from the curated rice pathway; names of forms and residue numbers follow that pathway's proteins.

Parent pathway: Vegetative structure development
Sub-pathways:
- Trans-zeatin biosynthesis

Genes (sub-pathways included) (1): CYP735A1